One subsystem of EMBL GEMs Aneurinibacillus migulanus DSM 2895, a genome-scale metabolic model of Aneurinibacillus migulanus DSM 2895: 5 reactions and 4 genes.
The model file names no subsystems; reactions are grouped by the subsystem or pathway that their identifiers have in BiGG, VMH, KEGG or MetaCyc, so a group may be only a fragment of its pathway.

- 5-amino-1-(5-phospho-D-ribosyl)imidazole + H2O => 4-Amino-5-hydroxymethyl-2-methylpyrimidine + Glycolaldehyde + 0.5 O2 + Phosphate in the cytosol. 4 amino 5 hydroxymethyl 2 methylpyrimidine synthetase, encoded by thiC.
- Dethiobiotin + 2 Sulfur => Biotin + H+ + Hydrogen sulfide in the cytosol. Biotin synthase (EC 2.8.1.6), encoded by bioB.
- 2 S-Adenosyl-L-methionine + Uroporphyrinogen III => 2 S-Adenosyl-L-homocysteine + 2 H+ + Dihydrosirohydrochlorin in the cytosol. Uroporphyrinogen methyltransferase (EC 2.1.1.107), encoded by cobA or cobA.
- NAD+ + Dihydrosirohydrochlorin => H+ + NADH + Sirohydrochlorin in the cytosol. Sirohydrochlorin dehydrogenase  NAD (EC 1.3.1.76), no gene assigned.
- Fe2+ + Sirohydrochlorin => 2 H+ + Siroheme in the cytosol. Sirohydrochlorin ferrochetalase (EC 4.99.1.4), encoded by AF333_RS25915.

Genes: thiC, bioB, AF333_RS25915, cobA

Subsystem: Coenzymes and prosthetic groups